Organism: Lactuca sativa
Source: MapMan bin assignment (PLAZA 5.0)

Genes assigned to this bin (1):
- Lsat_1_v5_gn_0_9300

MapMan bin: RNA processing > pre-mRNA splicing > U2-type-intron-specific major spliceosome > U1 small nuclear ribonucleoprotein particle (snRNP) > accessory protein activities > pre-mRNA-processing protein (PRP40C)
Identifier: 16.2.1.1.5.5
Parent bin: RNA processing > pre-mRNA splicing > U2-type-intron-specific major spliceosome > U1 small nuclear ribonucleoprotein particle (snRNP) > accessory protein activities
